Cell cycle organisation > mitosis and meiosis > meiotic recombination > DNA strand exchange > RPA presynaptic filament assembly factor complex > component RPA2
Petunia axillaris, MapMan bin assignment (PLAZA 5.0)

Identifier: 13.3.5.4.4.2
Parent bin: Cell cycle organisation > mitosis and meiosis > meiotic recombination > DNA strand exchange > RPA presynaptic filament assembly factor complex

Genes assigned to this bin (3):
- Peaxi162Scf00231g00728
- Peaxi162Scf00211g00232
- Peaxi162Scf00083g01924
